A KEGG organism pathway
Organism: Halomonas huangheensis (Prokaryotes > Bacteria > other Gammaproteobacteria > Halomonas)
The steps and any description are KEGG's general ones. This genome's genes are matched to them by orthology.

Reaction sequence 1:
(1) D-Glucose 1-phosphate => dTDP-glucose. dTTP + D-Glucose 1-phosphate <=> Diphosphate + dTDP-glucose (R02328, EC 2.7.7.24). Catalysed by glucose-1-phosphate thymidylyltransferase: AR456_16595.
(2) dTDP-glucose => dTDP-4-oxo-6-deoxy-D-glucose. dTDP-glucose <=> dTDP-4-oxo-6-deoxy-D-glucose + H2O (R06513, EC 4.2.1.46). Catalysed by dTDP-glucose 4,6-dehydratase: AR456_16585.
(3) dTDP-4-oxo-6-deoxy-D-glucose <=> dTDP-4-dehydro-beta-L-rhamnose (R06514, EC 5.1.3.13). Catalysed by dTDP-4-dehydrorhamnose 3,5-epimerase: AR456_16610.
(4) dTDP-4-dehydro-beta-L-rhamnose => dTDP-L-rhamnose. dTDP-L-rhamnose + NADP+ <=> dTDP-4-dehydro-beta-L-rhamnose + NADPH + H+ (R02777, EC 1.1.1.133). Catalysed by dTDP-4-dehydrorhamnose reductase: AR456_01910, AR456_16590.

Compounds on the reference map, across all species:
D-Glucose 1-phosphate; dTDP-4-dehydro-beta-L-rhamnose; dTDP-glucose; dTDP-6-deoxy-beta-L-talose; dTDP-L-rhamnose; dTDP-4-amino-4,6-dideoxy-D-glucose; dTDP-D-glucuronate; dTDP-3,4-dioxo-2,6-dideoxy-D-glucose; dTDP-D-fucose; dTDP-4-dimethylamino-4,6-dideoxy-5-C-methyl-D-allose; dTDP-4-oxo-5-C-methyl-L-rhamnose; dTDP-4-amino-4,6-dideoxy-5-C-methyl-D-allose; dTDP-4-oxo-6-deoxy-D-glucose; dTDP-3-oxo-6-deoxy-D-glucose; dTDP-3-oxo-4,6-dideoxy-D-glucose; dTDP-3-amino-3,4,6-trideoxy-D-glucose; dTDP-D-desosamine; dTDP-6-deoxy-D-allose; dTDP-3-methyl-4-oxo-2,6-dideoxy-L-allose; dTDP-L-mycarose; Maltol; dTDP-L-megosamine; dTDP-L-olivose; dTDP-L-oleandrose; dTDP-4-oxo-2,6-dideoxy-D-glucose; dTDP-3-amino-3,6-dideoxy-D-glucose; dTDP-4-oxo-6-deoxy-D-allose; dTDP-4-oxo-2,6-dideoxy-L-mannose; dTDP-4-oxo-2,6-dideoxy-D-allose; dTDP-D-mycaminose; dTDP-3-amino-2,3,6-trideoxy-4-keto-D-glucose; dTDP-5-dimethyl-L-lyxose; dTDP-3-oxo-2,6-dideoxy-D-glucose; dTDP-2,6-dideoxy-D-kanosamine; dTDP-D-angolosamine; dTDP-4-oxo-2,3,6-trideoxy-D-glucose; dTDP-4-amino-2,3,4,6-tetradeoxy-D-glucose; dTDP-D-forosamine; dTDP-3-methyl-4-oxo-2,6-dideoxy-D-glucose; dTDP-3-amino-3,6-dideoxy-alpha-D-galactopyranose; dTDP-3-dimethylamino-3,6-dideoxy-alpha-D-galactopyranose; dTDP-3-dehydro-6-deoxy-alpha-D-galactopyranose; dTDP-3-acetamido-3,6-dideoxy-alpha-D-galactopyranose; dTDP-alpha-D-fucofuranose; dTDP-3-O-methyl-4-oxo-2,6-dideoxy-L-mannose; dTDP-3-N,N-dimethylamino-2,3,6-trideoxy-4-keto-D-glucose; dTDP-3-N,N-dimethylamino-4-oxo-2,3,6-trideoxy-L-allose; dTDP-4-hydroxyamino-4,6-dideoxy-alpha-D-glucose; dTDP-4-deoxy-4-thio-alpha-D-digitoxose; dTDP-3-O-methyl-beta-L-rhamnose; dTDP-4-oxo-alpha-D-xylose; dTDP-4-oxo-2-deoxy-alpha-D-pentos-2-ene; dTDP-4-oxo-2-deoxy-beta-L-xylose; dTDP-4-amino-2,4-dideoxy-beta-L-xylose; dTDP-4-methylamino-2,4-dideoxy-beta-L-xylose; dTDP-4-ethylamino-3-O-methyl-2,4-dideoxy-L-threo-pentopyranose; dTDP-3-methyl-4-oxo-alpha-D-ribopyranose; dTDP-madurosamine

This pathway is Polyketide sugar unit biosynthesis - Halomonas huangheensis.
KEGG pathway hhu00523
Class: Metabolism > Metabolism of terpenoids and polyketides

Modules complete in this genome:
dTDP-L-Rha biosynthesis, Glc-1P => dTDP-L-Rha (M00793)

Related pathways:
Novobiocin biosynthesis; Amino sugar and nucleotide sugar metabolism; Streptomycin biosynthesis; Biosynthesis of enediyne antibiotics
